A KEGG organism pathway
Organism: Streptomyces flavusporus (Prokaryotes > Bacteria > Actinomycetota > Streptomyces)
Genes are placed on KEGG's reference pathway by orthology. The organism may not use every step.
Only part of this genome's gene assignments is listed here.

[Reaction sequence 1]
(1) Phosphoenolpyruvate + CO2 => Oxaloacetate. Orthophosphate + Oxaloacetate <=> H2O + Phosphoenolpyruvate + CO2 (R00345, EC 4.1.1.31). Catalysed by phosphoenolpyruvate carboxylase: ppc (ACKTSN_27720).
(2) Oxaloacetate => (S)-Malate. (S)-Malate + NAD+ <=> Oxaloacetate + NADH + H+ (R00342, EC 1.1.1.37). Catalysed by malate dehydrogenase: ACKTSN_18440.

[Further reactions]
- D-Glyceraldehyde 3-phosphate <=> Glycerone phosphate (R01015, EC 5.3.1.1). Catalysed by triosephosphate isomerase (TIM): tpiA (ACKTSN_34970).
- D-Fructose 1,6-bisphosphate => D-Fructose 6-phosphate. D-Fructose 1,6-bisphosphate + H2O <=> D-Fructose 6-phosphate + Orthophosphate (R00762, EC 3.1.3.11). Catalysed by fructose-1,6-bisphosphatase II: glpX (ACKTSN_17140).
- D-Fructose 6-phosphate + D-Glyceraldehyde 3-phosphate <=> D-Erythrose 4-phosphate + D-Xylulose 5-phosphate (R01067, EC 2.2.1.1). Catalysed by transketolase: ACKTSN_06335, tkt (ACKTSN_07210).
- D-Erythrose 4-phosphate + D-Fructose 6-phosphate => Sedoheptulose 7-phosphate + D-Glyceraldehyde 3-phosphate. Sedoheptulose 7-phosphate + D-Glyceraldehyde 3-phosphate <=> D-Erythrose 4-phosphate + D-Fructose 6-phosphate (R08575, EC 2.2.1.2). Catalysed by transaldolase: tal (ACKTSN_07215), tal (ACKTSN_35050).
- Sedoheptulose 7-phosphate + D-Glyceraldehyde 3-phosphate <=> D-Ribose 5-phosphate + D-Xylulose 5-phosphate (R01641, EC 2.2.1.1). Catalysed by transketolase: ACKTSN_06335, tkt.
- D-Xylulose 5-phosphate => D-Ribulose 5-phosphate. D-Ribulose 5-phosphate <=> D-Xylulose 5-phosphate (R01529, EC 5.1.3.1). Catalysed by ribulose-phosphate 3-epimerase: rpe (ACKTSN_38165).
- Pyruvate => Phosphoenolpyruvate. ATP + Pyruvate + Orthophosphate <=> AMP + Phosphoenolpyruvate + Diphosphate (R00206, EC 2.7.9.1). Catalysed by pyruvate, orthophosphate dikinase: ppdK (ACKTSN_31640).

This pathway is Carbon fixation in photosynthetic organisms - Streptomyces flavusporus.
KEGG pathway sflu00710
Class: Metabolism > Energy metabolism

[Modules complete in this genome]
- CAM (Crassulacean acid metabolism), dark (M00168)
